A KEGG organism pathway
Organism: Schaalia turicensis (Prokaryotes > Bacteria > Actinomycetota > Schaalia)
Genes are placed on KEGG's reference pathway by orthology. The organism may not use every step.

## Reaction sequence 1 (genes listed for only part of it)
(1) L-Aspartate => 4-Phospho-L-aspartate. ATP + L-Aspartate <=> ADP + 4-Phospho-L-aspartate (R00480, EC 2.7.2.4). Catalysed by aspartate kinase: G5S47_07400.
(2) 4-Phospho-L-aspartate => L-Aspartate 4-semialdehyde. L-Aspartate 4-semialdehyde + Orthophosphate + NADP+ <=> 4-Phospho-L-aspartate + NADPH + H+ (R02291, EC 1.2.1.11). Catalysed by aspartate-semialdehyde dehydrogenase: G5S47_07395.
(3) L-Aspartate 4-semialdehyde => (2S,4S)-4-Hydroxy-2,3,4,5-tetrahydrodipicolinate. L-Aspartate 4-semialdehyde + Pyruvate <=> (2S,4S)-4-Hydroxy-2,3,4,5-tetrahydrodipicolinate + H2O (R10147, EC 4.3.3.7). Catalysed by 4-hydroxy-tetrahydrodipicolinate synthase: dapA (G5S47_02605).
(4) (2S,4S)-4-Hydroxy-2,3,4,5-tetrahydrodipicolinate => 2,3,4,5-Tetrahydrodipicolinate. 2,3,4,5-Tetrahydrodipicolinate + NAD+ + H2O <=> (2S,4S)-4-Hydroxy-2,3,4,5-tetrahydrodipicolinate + NADH + H+ (R04198, EC 1.17.1.8). Catalysed by 4-hydroxy-tetrahydrodipicolinate reductase: G5S47_02595. Alternatively: 2,3,4,5-Tetrahydrodipicolinate + NADP+ + H2O <=> (2S,4S)-4-Hydroxy-2,3,4,5-tetrahydrodipicolinate + NADPH + H+ (R04199, EC 1.17.1.8). Catalysed by 4-hydroxy-tetrahydrodipicolinate reductase: G5S47_02595.
(5) 2,3,4,5-Tetrahydrodipicolinate => N-Succinyl-2-L-amino-6-oxoheptanedioate. Succinyl-CoA + 2,3,4,5-Tetrahydrodipicolinate + H2O <=> CoA + N-Succinyl-2-L-amino-6-oxoheptanedioate (R04365, EC 2.3.1.117). Catalysed by 2,3,4,5-tetrahydropyridine-2,6-dicarboxylate N-succinyltransferase: dapD (G5S47_05900).
(6) N-Succinyl-2-L-amino-6-oxoheptanedioate <=> N-Succinyl-LL-2,6-diaminoheptanedioate. Reaction R04475. No gene is listed for this step.
(7) N-Succinyl-LL-2,6-diaminoheptanedioate => LL-2,6-Diaminoheptanedioate. N-Succinyl-LL-2,6-diaminoheptanedioate + H2O <=> Succinate + LL-2,6-Diaminoheptanedioate (R02734, EC 3.5.1.18). Catalysed by succinyl-diaminopimelate desuccinylase: G5S47_01705.
(8) LL-2,6-Diaminoheptanedioate <=> meso-2,6-Diaminoheptanedioate (R02735, EC 5.1.1.7). Catalysed by diaminopimelate epimerase: dapF (G5S47_02675).
(9) meso-2,6-Diaminoheptanedioate => L-Lysine. meso-2,6-Diaminoheptanedioate <=> L-Lysine + CO2 (R00451, EC 4.1.1.20). Catalysed by diaminopimelate decarboxylase: lysA (G5S47_02425).

## Further reactions
  2-Oxoadipate <=> L-2-Aminoadipate. L-2-Aminoadipate + 2-Oxoglutarate <=> 2-Oxoadipate + L-Glutamate (R01939, EC 2.6.1.39). Catalysed by 2-aminoadipate transaminase: G5S47_08400.
  meso-2,6-Diaminoheptanedioate => UDP-N-acetylmuramoyl-L-alanyl-gamma-D-glutamyl-meso-2,6-diaminopimelate. ATP + UDP-N-acetylmuramoyl-L-alanyl-D-glutamate + meso-2,6-Diaminoheptanedioate <=> ADP + Orthophosphate + UDP-N-acetylmuramoyl-L-alanyl-gamma-D-glutamyl-meso-2,6-diaminopimelate (R02788, EC 6.3.2.13). Catalysed by UDP-N-acetylmuramoyl-L-alanyl-D-glutamate--2,6-diaminopimelate ligase: G5S47_03765.
  UDP-N-acetylmuramoyl-L-alanyl-gamma-D-glutamyl-meso-2,6-diaminopimelate => UDP-N-acetylmuramoyl-L-alanyl-D-glutamyl-6-carboxy-L-lysyl-D-alanyl-D-alanine. ATP + UDP-N-acetylmuramoyl-L-alanyl-gamma-D-glutamyl-meso-2,6-diaminopimelate + D-Alanyl-D-alanine <=> ADP + Orthophosphate + UDP-N-acetylmuramoyl-L-alanyl-D-glutamyl-6-carboxy-L-lysyl-D-alanyl-D-alanine (R04617, EC 6.3.2.10). Catalysed by UDP-N-acetylmuramoyl-tripeptide--D-alanyl-D-alanine ligase: G5S47_02770.
  L-Homoserine <=> L-Aspartate 4-semialdehyde. L-Homoserine + NAD+ <=> L-Aspartate 4-semialdehyde + NADH + H+ (R01773, EC 1.1.1.3). Catalysed by homoserine dehydrogenase: G5S47_05050.
  L-Homoserine <=> L-Aspartate 4-semialdehyde. L-Homoserine + NADP+ <=> L-Aspartate 4-semialdehyde + NADPH + H+ (R01775, EC 1.1.1.3). Catalysed by homoserine dehydrogenase: G5S47_05050.

This pathway is Lysine biosynthesis - Schaalia turicensis.
KEGG pathway stuc00300
Class: Metabolism > Amino acid metabolism
